Photosynthesis > photophosphorylation > photosystem I > LHC-I complex > component LHCa3
Erigeron canadensis, MapMan bin assignment (PLAZA 5.0)

Identifier: 1.1.4.1.3
Parent bin: Photosynthesis > photophosphorylation > photosystem I > LHC-I complex

Genes assigned to this bin (2):
- ECA236G4519
- ECA240G4804
